Organism: Sphaeroforma arctica JP610. Proteins placed by automatic annotation (unreviewed entries).

Sub-pathway: CTP from UDP
Step 2 of 2: CTP synthase (glutamine hydrolyzing) (EC 6.3.4.2). Genes: SARC_05115 (A0A0L0G1D0)
  UTP + L-glutamine + ATP + H2O = CTP + L-glutamate + ADP + phosphate + 2 H(+) [RHEA:26426]

Pathway: CTP biosynthesis via de novo pathway (pyrimidine metabolism) in Sphaeroforma arctica JP610.
